Valine, leucine and isoleucine degradation in Mycolicibacterium llatzerense
Subsystem of 280871.6 (emmamglass/ProbioticsAndWomensHealth), a genome-scale metabolic model of Mycolicibacterium llatzerense. It holds 23 reactions and 130 genes.
The model file names no subsystems; reactions are grouped by the subsystem or pathway that their identifiers have in BiGG, VMH, KEGG or MetaCyc, so a group may be only a fragment of its pathway.
Gene identifiers with a prefix, such as mcht:MCHIJ_30330, appear to be sequence matches in KEGG and can belong to other species.

1. (S)-3-Hydroxyisobutyryl-CoA hydro-lyase, EC 4.2.1.17
   Methacrylyl-CoA + H2O ⇌ (S)-3-Hydroxyisobutyryl-CoA  (cytosol)
   Genes: mcht:MCHIJ_30330 or myv:G155_24340 or myn:MyAD_21190 or mrh:MycrhN_6066 or sphm:G432_06305 or myv:G155_07005 or mrh:MycrhN_0471 or sok:D0B54_16600 or mter:4434518_04004 or mdx:BTO20_22480 or mgro:FZ046_10940 or msm:MSMEG_5185 or myv:G155_24180 or myv:G155_26220 or mva:Mvan_4253 or dex:HWD60_13890 or myn:MyAD_23665 or mft:XA26_11260 or bcew:DM40_5492 or mit:OCO_13380 or msm:MSMEG_1390 or mgi:Mflv_2036 or psee:FRP1_08495 or mjd:JDM601_3397 or mye:AB431_01850 or myv:G155_11180 or mgro:FZ046_18455 or mgro:FZ046_24720 or myn:MyAD_22515 or mgro:FZ046_23880

2. Unsaturated Acyl-Coa Hydratase, EC 4.2.1.17
   2-methyl-3-hydroxy-butyryl-CoA ⇌ Tiglyl-CoA + H2O  (cytosol)
   Genes: mcht:MCHIJ_30330 or myv:G155_24340 or myn:MyAD_21190 or mrh:MycrhN_6066 or sphm:G432_06305 or myv:G155_07005 or mrh:MycrhN_0471 or sok:D0B54_16600 or mter:4434518_04004 or mdx:BTO20_22480 or mgro:FZ046_10940 or msm:MSMEG_5185 or myv:G155_24180 or myv:G155_26220 or mva:Mvan_4253 or dex:HWD60_13890 or myn:MyAD_23665 or mft:XA26_11260 or bcew:DM40_5492 or mit:OCO_13380 or msm:MSMEG_1390 or mgi:Mflv_2036 or psee:FRP1_08495 or mjd:JDM601_3397 or mye:AB431_01850 or myv:G155_11180 or mgro:FZ046_18455 or mgro:FZ046_24720 or myn:MyAD_22515 or mgro:FZ046_23880

3. Isovaleryl-Coa Dehydrogenase, EC 1.3.8.4, 1.3.99.10, 1.3.99.3
   Isovaleryl-CoA + FAD ⇌ FADH2 + Dimethylacryloyl-CoA  (cytosol)
   Genes: mit:OCO_13750 or rpt:Rpal_1908 or tsm:ASU32_10010 or reh:H16_B0722 or mdx:BTO20_29120 or rpa:RPA1709 or rca:Rcas_1889 or mgro:FZ046_21345 or mmi:MMAR_3982 or mjd:JDM601_0870 or rpe:RPE_3823 or mphl:MPHLCCUG_03776 or brk:CWS35_29055 or apre:CNX65_21860 or pseq:AD006_28220 or mxe:MYXE_10820 or sand:H3309_14440 or myn:MyAD_15775 or psey:GU243_03785 or mit:OCO_13430 or psee:FRP1_20730 or cuh:BJN34_31060 or fsl:EJO69_04790 or eke:EK0264_09235 or myv:G155_11885 or rpa:RPA1710 or rav:AAT18_23575 or myv:G155_00435 or psea:WY02_02805 or mdx:BTO20_24890 or mav:MAV_1813 or mcb:Mycch_3639 or fal:FRAAL2621 or mter:4434518_03880 or bic:LMTR13_05485 or mter:4434518_03891 or mauu:NCTC10437_00281 or paut:Pdca_33090 or myn:MyAD_09405 or tmz:Tmz1t_0408 or mmc:Mmcs_4305 or fre:Franean1_4497 or rha:RHA1_ro10306

4. Enoyl-Coa Hydratase, 3-Hydroxyisovaleryl-Coa Forming, EC 4.2.1.17
   Dimethylacryloyl-CoA + H2O ⇌ 3-Hydroxyisovaleryl-CoA  (cytosol)
   Genes: mcht:MCHIJ_30330 or myv:G155_24340 or myn:MyAD_21190 or mrh:MycrhN_6066 or sphm:G432_06305 or myv:G155_07005 or mrh:MycrhN_0471 or sok:D0B54_16600 or mter:4434518_04004 or mdx:BTO20_22480 or mgro:FZ046_10940 or msm:MSMEG_5185 or myv:G155_24180 or myv:G155_26220 or mva:Mvan_4253 or dex:HWD60_13890 or myn:MyAD_23665 or mft:XA26_11260 or bcew:DM40_5492 or mit:OCO_13380 or msm:MSMEG_1390 or mgi:Mflv_2036 or psee:FRP1_08495 or mjd:JDM601_3397 or mye:AB431_01850 or myv:G155_11180 or mgro:FZ046_18455 or mgro:FZ046_24720 or myn:MyAD_22515 or mgro:FZ046_23880

5. Beta-Methylcrotonyl-Coa Carboxylase, EC 6.4.1.4
   ATP + H2CO3 + Dimethylacryloyl-CoA → 3-Methylglutaconyl-CoA + ADP + Phosphate + H+  (cytosol)
   Genes: pbf:CFX0092_A2467 or mgro:FZ046_23920

6. Methylglutaconyl-Coa Hydratase, EC 4.2.1.18
   HMG-CoA ⇌ H2O + 3-Methylglutaconyl-CoA  (cytosol)
   Genes: star:G3545_15560

7. 3-Hydroxy-2-methylpropanoate:NAD+ oxidoreductase, EC 1.1.1.31, 1.1.1.35
   (2R)-3-hydroxy-2-methylpropanoate + NAD ⇌ (2S)-2-methyl-3-oxopropanoate + NADH + H+  (cytosol)
   Genes: mgo:AFA91_16525 or blut:EW640_11700 or mpa:MAP_0604 or mft:XA26_11260 or msa:Mycsm_04484 or mdx:BTO20_28110 or agg:C1N71_08175

8. Methylmalonate-Semialdehyde Dehydrogenase (Acylating), EC 1.2.1.27
   NAD + CoA + (2S)-2-methyl-3-oxopropanoate ⇌ NADH + CO2 + Propionyl-CoA  (cytosol)
   Genes: myn:MyAD_06855 or rha:RHA1_ro10225 or mmc:Mmcs_0348 or amq:AMETH_3894

9. Acetyl-Coa C-Acyltransferase, EC 2.3.1.16, 2.3.1.9
   2-Methylacetoacetyl-CoA + CoA ⇌ Acetyl-CoA + Propionyl-CoA  (cytosol)
   Genes: myv:G155_23055 or mmc:Mmcs_1769 or mgo:AFA91_24820 or mcb:Mycch_4905 or myv:G155_12420 or mcb:Mycch_3645 or acom:CEW83_16100 or myv:G155_22575

10. Propionyl-Coa Carboxylase, EC 6.4.1.3
   ATP + Propionyl-CoA + H2CO3 → D-methylmalonyl-CoA + ADP + Phosphate + H+  (cytosol)
   Genes: mphl:MPHLCCUG_03394 or mgi:Mflv_4614 or myn:MyAD_22005 or mgro:FZ046_23915 or rbm:TEF_07015 or mva:Mvan_1664 or mye:AB431_07710 or cue:CULC0102_2177

11. Methylmalonyl-Coa Epimerase, EC 5.1.99.1
   L-methylmalonyl-CoA ⇌ D-methylmalonyl-CoA  (cytosol)
   Genes: mmc:Mmcs_2857 or esi:Exig_0537 or mhas:MHAS_02682 or cap:CLDAP_02760

12. (R)-Methylmalonyl-Coa Coa-Carbonylmutase, EC 5.4.99.2
   L-methylmalonyl-CoA ⇌ Succinyl-CoA  (cytosol)
   Genes: mhas:MHAS_02103 or mrh:MycrhN_5272 or mva:Mvan_4261 or msm:MSMEG_4880

13. L-Valine:NAD+ oxidoreductase(deaminating), EC 1.4.1.-, 1.4.1.23, 1.4.1.9
   H2O + NAD + L-Valine ⇌ NADH + NH3 + H+ + 3-Methyl-2-oxobutanoate  (cytosol)
   Genes: myv:G155_25940

14. 3-methyl-2-oxobutanoate dehydrogenase, EC 1.2.4.4
   TPP + H+ + 3-Methyl-2-oxobutanoate ⇌ CO2 + 2-Methyl-1-hydroxypropyl-TPP  (cytosol)
   Genes: phm:PSMK_10410 or vbl:L21SP4_02476

15. 3-methyl-2-oxobutanoate dehydrogenase, 2-Methyl-1-hydroxypropyl-ThPP transforming, EC 1.2.4.4
   2-Methyl-1-hydroxypropyl-TPP + Lipoamide ⇌ TPP + S-(2-Methylpropionyl)-dihydrolipoamide  (cytosol)
   Genes: phm:PSMK_10410 or vbl:L21SP4_02476

16. 3-methyl-2-oxobutanoate dehydrogenase, 4-Methyl-2-oxopentanoate transforming, EC 1.2.4.4
   4MOP + TPP + H+ ⇌ 3-Methyl-1-hydroxybutyl-TPP + CO2  (cytosol)
   Genes: phm:PSMK_10410 or vbl:L21SP4_02476

17. 3-methyl-2-oxobutanoate dehydrogenase, 3-Methyl-2-oxopentanoate transforming, EC 1.2.4.4
   TPP + H+ + 3MOP ⇌ 2-Methyl-1-hydroxybutyl-TPP + CO2  (cytosol)
   Genes: phm:PSMK_10410 or vbl:L21SP4_02476

18. Valine Transaminase, EC 2.6.1.42, 2.6.1.6
   2-Oxoglutarate + L-Valine ⇌ L-Glutamate + 3-Methyl-2-oxobutanoate  (cytosol)
   Genes: mye:AB431_18880

19. L-3-Amino-isobutanoate:2-oxoglutarate aminotransferase, EC 2.6.1.22
   L-3-Amino-isobutyrate + 2-Oxoglutarate ⇌ L-Glutamate + 3-Oxo-2-methylpropanoate  (cytosol)
   Genes: mste:MSTE_04382

20. Isoleucine Transaminase, EC 2.6.1.42
   L-Isoleucine + 2-Oxoglutarate ⇌ L-Glutamate + 3MOP  (cytosol)
   Genes: mye:AB431_18880

21. BRANCHED-CHAINAMINOTRANSFERLEU-RXN, EC 2.6.1.42, 2.6.1.6, 2.6.1.67
   L-Leucine + 2-Oxoglutarate ⇌ L-Glutamate + 4MOP  (cytosol)
   Genes: mye:AB431_18880

22. (S)-Methylmalonate semialdehyde:NAD+ oxidoreductase, EC 1.2.1.3
   3-Oxo-2-methylpropanoate + H2O + NAD ⇌ Methylmalonate + NADH + 2 H+  (cytosol)
   Genes: mrh:MycrhN_0463 or mcb:Mycch_2488 or myn:MyAD_15390 or mnv:MNVI_29360 or mthn:4412656_00421 or mhas:MHAS_04151 or msa:Mycsm_05371 or bxe:Bxe_A0172 or mpa:MAP_1658 or mdx:BTO20_34820 or msb:LJ00_23735 or mit:OCO_33880 or mcht:MCHIJ_20770

23. (2S,3S)-3-hydroxy-2-methylbutanoyl-CoA:NAD+ oxidoreductase, EC 1.1.1.178, 1.1.1.35
   NAD + 2-methyl-3-hydroxy-butyryl-CoA ⇌ NADH + H+ + 2-Methylacetoacetyl-CoA  (cytosol)
   Genes: vpn:A21D_02478 or mft:XA26_11260 or sale:EPH95_16455

Genes: mcht:MCHIJ_30330, myv:G155_24340, myn:MyAD_21190, mrh:MycrhN_6066, sphm:G432_06305, myv:G155_07005, mrh:MycrhN_0471, sok:D0B54_16600, mter:4434518_04004, mdx:BTO20_22480, mgro:FZ046_10940, msm:MSMEG_5185, myv:G155_24180, myv:G155_26220, mva:Mvan_4253, dex:HWD60_13890, myn:MyAD_23665, mft:XA26_11260, bcew:DM40_5492, mit:OCO_13380, msm:MSMEG_1390, mgi:Mflv_2036, psee:FRP1_08495, mjd:JDM601_3397, mye:AB431_01850, myv:G155_11180, mgro:FZ046_18455, mgro:FZ046_24720, myn:MyAD_22515, mgro:FZ046_23880, mrh:MycrhN_0463, mcb:Mycch_2488, myn:MyAD_15390, mnv:MNVI_29360, mthn:4412656_00421, mhas:MHAS_04151, msa:Mycsm_05371, bxe:Bxe_A0172, mpa:MAP_1658, mdx:BTO20_34820, msb:LJ00_23735, mit:OCO_33880, mcht:MCHIJ_20770, mit:OCO_13750, rpt:Rpal_1908, tsm:ASU32_10010, reh:H16_B0722, mdx:BTO20_29120, rpa:RPA1709, rca:Rcas_1889, mgro:FZ046_21345, mmi:MMAR_3982, mjd:JDM601_0870, rpe:RPE_3823, mphl:MPHLCCUG_03776, brk:CWS35_29055, apre:CNX65_21860, pseq:AD006_28220, mxe:MYXE_10820, sand:H3309_14440, myn:MyAD_15775, psey:GU243_03785, mit:OCO_13430, psee:FRP1_20730, cuh:BJN34_31060, fsl:EJO69_04790, eke:EK0264_09235, myv:G155_11885, rpa:RPA1710, rav:AAT18_23575, myv:G155_00435, psea:WY02_02805, mdx:BTO20_24890, mav:MAV_1813, mcb:Mycch_3639, fal:FRAAL2621, mter:4434518_03880, bic:LMTR13_05485, mter:4434518_03891, mauu:NCTC10437_00281, paut:Pdca_33090, myn:MyAD_09405, tmz:Tmz1t_0408, mmc:Mmcs_4305, fre:Franean1_4497, rha:RHA1_ro10306, mgo:AFA91_16525, blut:EW640_11700, mpa:MAP_0604, msa:Mycsm_04484, mdx:BTO20_28110, agg:C1N71_08175, myn:MyAD_06855, rha:RHA1_ro10225, mmc:Mmcs_0348, amq:AMETH_3894, mhas:MHAS_02103, mrh:MycrhN_5272, mva:Mvan_4261, msm:MSMEG_4880, myv:G155_23055, mmc:Mmcs_1769, mgo:AFA91_24820, mcb:Mycch_4905, myv:G155_12420, mcb:Mycch_3645, acom:CEW83_16100, myv:G155_22575, phm:PSMK_10410, vbl:L21SP4_02476, mphl:MPHLCCUG_03394, mgi:Mflv_4614, myn:MyAD_22005, mgro:FZ046_23915, rbm:TEF_07015, mva:Mvan_1664, mye:AB431_07710, cue:CULC0102_2177, mmc:Mmcs_2857, esi:Exig_0537, mhas:MHAS_02682, cap:CLDAP_02760, myv:G155_25940, vpn:A21D_02478, sale:EPH95_16455, pbf:CFX0092_A2467, mgro:FZ046_23920, mste:MSTE_04382, star:G3545_15560, mye:AB431_18880